Organism: Senna tora. Proteins placed by automatic annotation (unreviewed entries).

Sub-pathway: IMP from AMP
Step 1 of 1: AMP deaminase (EC 3.5.4.6). Genes: G2W53_035932 (A0A834T477), G2W53_016685 (A0A834TRB2), G2W53_002244 (A0A835CK65)
  AMP + H2O + H(+) = IMP + NH4(+) [RHEA:14777]

Sub-pathway: IMP from hypoxanthine
Step 1 of 1: hypoxanthine phosphoribosyltransferase (EC 2.4.2.8). Genes: G2W53_033610 (A0A834SYX5)
  IMP + diphosphate = hypoxanthine + 5-phospho-alpha-D-ribose 1-diphosphate [RHEA:17973]

Pathway: IMP biosynthesis via salvage pathway (purine metabolism) in Senna tora.
